A KEGG organism pathway
Organism: Lutzomyia longipalpis (Eukaryotes > Animals > Insects > Diptera)
Genes are placed on KEGG's reference pathway by orthology. The organism may not use every step.
Only part of this genome's gene assignments is listed here.

Reactions:
- Nicotinate D-ribonucleotide <=> Deamino-NAD+. ATP + Nicotinate D-ribonucleotide <=> Diphosphate + Deamino-NAD+ (R03005, EC 2.7.7.1, 2.7.7.18). Catalysed by nicotinamide mononucleotide adenylyltransferase: Nmnat (129787019).
- Deamino-NAD+ => NAD+. ATP + Deamino-NAD+ + L-Glutamine + H2O <=> AMP + Diphosphate + NAD+ + L-Glutamate (R00257, EC 6.3.5.1). Catalysed by NAD+ synthase (glutamine-hydrolysing): Nadsyn (129789856).
- Nicotinate D-ribonucleotide <=> Nicotinate. Nicotinate D-ribonucleotide + Diphosphate + ADP + Orthophosphate <=> Nicotinate + 5-Phospho-alpha-D-ribose 1-diphosphate + ATP + H2O + H+ (R01724, EC 6.3.4.21). Catalysed by nicotinate phosphoribosyltransferase: Naprt (129788724).
- Nicotinate D-ribonucleotide => Nicotinate D-ribonucleoside. Nicotinate D-ribonucleotide + H2O <=> Nicotinate D-ribonucleoside + Orthophosphate (R03346, EC 3.1.3.5). Catalysed by 5'-nucleotidase: 129796104.
- Nicotinate D-ribonucleoside <=> Nicotinate. Nicotinate D-ribonucleoside + Orthophosphate <=> Nicotinate + alpha-D-Ribose 1-phosphate + H+ (R02295, EC 2.4.2.1). Catalysed by purine-nucleoside phosphorylase: 129793103.
- Nicotinate D-ribonucleoside => Nicotinate D-ribonucleotide. Nicotinate D-ribonucleotide + ADP <=> Nicotinate D-ribonucleoside + ATP (R03347, EC 2.7.1.173). Catalysed by nicotinamide/nicotinate riboside kinase: 129792689.
- NAD+ => Nicotinamide. NAD+ + H2O <=> Nicotinamide + ADP-ribose (R00102, EC 3.2.2.6). Catalysed by NAD(+) hydrolase SARM1: Sarm (129792707).
- Nicotinamide D-ribonucleotide <=> NAD+. ATP + Nicotinamide D-ribonucleotide <=> Diphosphate + NAD+ (R00137, EC 2.7.7.1, 2.7.7.18). Catalysed by nicotinamide mononucleotide adenylyltransferase: Nmnat.
- NAD+ => Nicotinamide. NAD+ + Histone N6-acetyl-L-lysine + H2O <=> Nicotinamide + Histone-L-lysine + O-Acetyl-ADP-ribose + H+ (R10633, EC 2.3.1.286). Catalysed by NAD-dependent protein deacetylase sirtuin 1: Sirt1 (129793799); NAD-dependent protein deacetylase sirtuin 2: Sirt2 (129787049); NAD-dependent protein deacetylase/lipoamidase sirtuin 4: Sirt4 (129787113); NAD-dependent protein deacetylase sirtuin 6: Sirt6 (129786113).
- NAD+ => Nicotinamide. NAD+ + Protein N6-acetyl-L-lysine + H2O <=> Nicotinamide + Protein lysine + O-Acetyl-ADP-ribose + H+ (R10634, EC 2.3.1.286). Catalysed by NAD-dependent protein deacetylase sirtuin 1: Sirt1; NAD-dependent protein deacetylase sirtuin 2: Sirt2; NAD-dependent protein deacetylase/lipoamidase sirtuin 4: Sirt4; NAD-dependent protein deacetylase sirtuin 6: Sirt6.
- NAD+ <=> NADP+. NADPH + NAD+ + H+ <=> NADP+ + NADH + H+ (R13176, EC 7.1.1.1). Catalysed by proton-translocating NAD(P)+ transhydrogenase: 129787118.
- Nicotinamide D-ribonucleotide => Nicotinamide-beta-riboside. Nicotinamide D-ribonucleotide + H2O <=> Nicotinamide-beta-riboside + Orthophosphate (R02323, EC 3.1.3.5). Catalysed by 5'-nucleotidase: 129796104.
- Nicotinamide-beta-riboside <=> Nicotinamide. Nicotinamide-beta-riboside + Orthophosphate <=> Nicotinamide + alpha-D-Ribose 1-phosphate (R02294, EC 2.4.2.1). Catalysed by purine-nucleoside phosphorylase: 129793103.
- Nicotinamide-beta-riboside => Nicotinamide D-ribonucleotide. ATP + Nicotinamide-beta-riboside <=> ADP + Nicotinamide D-ribonucleotide (R02324, EC 2.7.1.22). Catalysed by nicotinamide/nicotinate riboside kinase: 129792689.

This pathway is Nicotinate and nicotinamide metabolism - Lutzomyia longipalpis.
KEGG pathway lll00760
Class: Metabolism > Metabolism of cofactors and vitamins
